One subsystem of Gut microbiome atlas model msp_0253, a genome-scale metabolic model of unclassified Bilophila (metagenomic species pangenome msp_0253): 7 reactions.
The model file names no subsystems; reactions are grouped by the subsystem or pathway that their identifiers have in BiGG, VMH, KEGG or MetaCyc, so a group may be only a fragment of its pathway.

- H2O + NADP + 2,5-Dioxopentanoate -> NADPH + 2-Oxoglutarate + 2 H+ in the cytosol. 2,5-dioxopentanoate:NADP+ 5-oxidoreductase (EC 1.2.1.26), no gene assigned.
- UTP + Glucose-1-phosphate <-> PPi + UDP-glucose in the cytosol. UTP:alpha-D-glucose-1-phosphate uridylyltransferase (EC 2.7.7.9), no gene assigned.
- H2O + 2 NAD + UDP-glucose -> 2 NADH + 3 H+ + UDPglucuronate in the cytosol. UDPglucose:NAD+ oxidoreductase (EC 1.1.1.22), no gene assigned.
- NADP + Ribitol 5-phosphate <-> NADPH + H+ + D-Ribulose5-phosphate in the cytosol. D-Ribitol-5-phosphate:NADP+ 2-oxidoreductase (EC 1.1.1.137), no gene assigned.
- D-Altronate -> H2O + 2-keto-3-deoxygluconate in the cytosol. D-Altronate hydro-lyase (EC 4.2.1.7), no gene assigned.
- NADH + H+ + 2,5-Diketo-3-deoxy-D-gluconate -> NAD + 2-keto-3-deoxygluconate in the cytosol. 2-Dehydro-3-deoxy-D-gluconate:NAD+ 5-oxidoreductase (EC 1.1.1.125, 1.1.1.127), no gene assigned.
- CTP + Ribitol 5-phosphate <-> PPi + CDP-ribitol in the cytosol. CTP:D-ribitol-5-phosphate cytidylyltransferase (EC 2.7.7.40), no gene assigned.

Subsystem: Pentose and glucuronate interconversions